Organism: Nitratifractor salsuginis DSM 16511, genome GCF_000186245.1 (Campylobacterota); 1 of 4 orthologous groups of one pathway present.

- TamB, Autotransporter translocation and assembly protein TamB (COG2911): NITSA_RS05655 (WP_013554056.1, 1313 aa)
Not found in this genome: FhaC (COG2831), Hia (COG5295), EstA (COG5571)

Pathway or system: Type V secretion system.
